Organism: Pseudofulvimonas gallinarii. Proteins placed by automatic annotation (unreviewed entries).

Sub-pathway: D-glyceraldehyde 3-phosphate and glycerone phosphate from D-glucose
Step 2 of 4: glucose-6-phosphate isomerase (EC 5.3.1.9). Genes: pgi (EDC25_10218, A0A4R3LKD8)
  alpha-D-glucose 6-phosphate = beta-D-fructose 6-phosphate [RHEA:11816]
Step 3 of 4: diphosphate--fructose-6-phosphate 1-phosphotransferase (EC 2.7.1.90). Genes: pfp (EDC25_11653, A0A4R3L948)
  beta-D-fructose 6-phosphate + diphosphate = beta-D-fructose 1,6-bisphosphate + phosphate + H(+) [RHEA:13613]
Step 4 of 4: fructose-bisphosphate aldolase (EC 4.1.2.13). Genes: EDC25_11031 (A0A4S3KXY3)
  beta-D-fructose 1,6-bisphosphate = D-glyceraldehyde 3-phosphate + dihydroxyacetone phosphate [RHEA:14729]

Sub-pathway: D-glyceraldehyde 3-phosphate from glycerone phosphate
Step 1 of 1: triose-phosphate isomerase (EC 5.3.1.1). Genes: tpiA (EDC25_10117, A0A4S3KZS4)
  D-glyceraldehyde 3-phosphate = dihydroxyacetone phosphate [RHEA:18585]

Sub-pathway: pyruvate from D-glyceraldehyde 3-phosphate
Step 2 of 5: phosphoglycerate kinase (EC 2.7.2.3). Genes: pgk (EDC25_10914, A0A4R3LE45)
  (2R)-3-phosphoglycerate + ATP = (2R)-3-phospho-glyceroyl phosphate + ADP [RHEA:14801]
Step 3 of 5: phosphoglycerate mutase (2,3-diphosphoglycerate-dependent) (EC 5.4.2.11); phosphoglycerate mutase (2,3-diphosphoglycerate-independent) (EC 5.4.2.12). Genes: gpmI (EDC25_10735, A0A4R3LH59)
  (2R)-2-phosphoglycerate = (2R)-3-phosphoglycerate [RHEA:15901]
Step 4 of 5: phosphopyruvate hydratase (EC 4.2.1.11). Genes: eno (EDC25_102116, A0A4S3KUF0)
  (2R)-2-phosphoglycerate = phosphoenolpyruvate + H2O [RHEA:10164]
Step 5 of 5: pyruvate kinase (EC 2.7.1.40). Genes: EDC25_11033 (A0A4S3KVH8)
  pyruvate + ATP = phosphoenolpyruvate + ADP + H(+) [RHEA:18157]

Pathway: glycolysis (carbohydrate degradation) in Pseudofulvimonas gallinarii.
